Pathway: Cyanoamino acid metabolism - Halorubrum sp. PV6
KEGG pathway halp00460
Organism: Halorubrum sp. PV6 (Prokaryotes > Archaea > Methanobacteriota > Halorubrum)
Genes are placed on KEGG's reference pathway by orthology. The organism may not use every step.
Class: Metabolism > Metabolism of other amino acids

## Reactions
  Formamide => Ammonia. Formamide + H2O <=> Formate + Ammonia (R00524, EC 3.5.1.49). Catalysed by formamidase: DOS48_10730.
  L-Asparagine => L-Aspartate. L-Asparagine + H2O <=> L-Aspartate + Ammonia (R00485, EC 3.5.1.1). Catalysed by L-asparaginase / beta-aspartyl-peptidase: DOS48_11780.
  3-Cyano-L-alanine => gamma-Glutamyl-beta-cyanoalanine. 3-Cyano-L-alanine + L-Glutamate <=> gamma-Glutamyl-beta-cyanoalanine + H2O (R03970, EC 2.3.2.2). Catalysed by gamma-glutamyltranspeptidase / glutathione hydrolase: DOS48_10070.
  3-Aminopropiononitrile => gamma-Glutamyl-beta-aminopropiononitrile. 3-Aminopropiononitrile + L-Glutamate <=> gamma-Glutamyl-beta-aminopropiononitrile + H2O (R03971, EC 2.3.2.2). Catalysed by gamma-glutamyltranspeptidase / glutathione hydrolase: DOS48_10070.
  Dhurrin => (S)-4-Hydroxymandelonitrile. Dhurrin + H2O <=> (S)-4-Hydroxymandelonitrile + beta-D-Glucose (R10035, EC 3.2.1.21). Catalysed by beta-glucosidase: DOS48_11575.
  Glycine <=> L-Serine. 5,10-Methylenetetrahydrofolate + Glycine + H2O <=> Tetrahydrofolate + L-Serine (R00945, EC 2.1.2.1). Catalysed by glycine hydroxymethyltransferase: DOS48_10625.
  Prunasin => Mandelonitrile. Prunasin + H2O <=> Mandelonitrile + D-Glucose (R02558, EC 3.2.1.21). Catalysed by beta-glucosidase: DOS48_11575.
  Amygdalin => Prunasin. Prunasin + D-Glucose <=> Amygdalin + H2O (R02985, EC 3.2.1.21). Catalysed by beta-glucosidase: DOS48_11575.
  Lotaustralin => (2R)-2-Hydroxy-2-methylbutanenitrile. Lotaustralin + H2O <=> (2R)-2-Hydroxy-2-methylbutanenitrile + beta-D-Glucose (R10039, EC 3.2.1.21). Catalysed by beta-glucosidase: DOS48_11575.
  Linamarin => Acetone cyanohydrin. Linamarin + H2O <=> Acetone cyanohydrin + beta-D-Glucose (R10040, EC 3.2.1.21). Catalysed by beta-glucosidase: DOS48_11575.

## Compounds on the reference map, across all species
Ammonia; Glycine; L-Aspartate; L-Serine; L-Phenylalanine; L-Tyrosine; L-Cysteine; L-Asparagine; L-Valine; Glutamate; L-Isoleucine; Formamide; Mandelonitrile; Prunasin; Hydrogen cyanide; Alanine; Linamarin; 3-Cyano-L-alanine; Acetone cyanohydrin; N-Hydroxy-L-tyrosine; (E)-2-Methylpropanal oxime; (S)-4-Hydroxymandelonitrile; (E)-4-Hydroxyphenylacetaldoxime; Dhurrin; 3-Aminopropiononitrile; gamma-Glutamyl-beta-cyanoalanine; alpha-Aminopropiononitrile; gamma-Amino-gamma-cyanobutanoate; gamma-Glutamyl-beta-aminopropiononitrile; Amygdalin; Lotaustralin; N,N-Dihydroxy-L-tyrosine; Phenylacetonitrile; (Z)-Phenylacetaldehyde oxime; (2R)-2-Hydroxy-2-methylbutanenitrile; (E)-2-Methylbutanal oxime; N-Hydroxy-L-phenylalanine; (E)-Phenylacetaldoxime; N,N-Dihydroxy-L-phenylalanine; N-Hydroxy-L-isoleucine; N,N-Dihydroxy-L-isoleucine; (Z)-2-Methylbutanal oxime; N-Hydroxy-L-valine; N,N-Dihydroxy-L-valine; (Z)-2-Methylpropanal oxime

## Related pathways
  Alanine, aspartate and glutamate metabolism; Glycine, serine and threonine metabolism; Cysteine and methionine metabolism; Valine, leucine and isoleucine biosynthesis; Tyrosine metabolism; Phenylalanine metabolism; beta-Alanine metabolism; Selenocompound metabolism; D-Amino acid metabolism; Glutathione metabolism; Nitrogen metabolism
